Lipopolysaccharide biosynthesis in Caballeronia cordobensis

Class: Bacterial outer membrane biogenesis. Proteins placed by automatic annotation (unreviewed entries).

Member: 3-deoxy-8-phosphooctulonate synthase (EC 2.5.1.55). Genes: kdsA (AWB70_04875, A0A158II10)
  D-arabinose 5-phosphate + phosphoenolpyruvate + H2O = 3-deoxy-alpha-D-manno-2-octulosonate-8-phosphate + phosphate [RHEA:14053]
